A KEGG organism pathway
Organism: Nitrospina watsonii (Prokaryotes > Bacteria > Nitrospinota > Nitrospina)
The steps and any description are KEGG's general ones. This genome's genes are matched to them by orthology.

Reactions
- L-Leucine <=> 4-Methyl-2-oxopentanoate. L-Leucine + 2-Oxoglutarate <=> 4-Methyl-2-oxopentanoate + L-Glutamate (R01090, EC 2.6.1.42). Catalysed by branched-chain amino acid aminotransferase: ilvE (NSPWAT_0621), ilvE (NSPWAT_1438), NSPWAT_1466.
- Enzyme N6-(dihydrolipoyl)lysine => Enzyme N6-(lipoyl)lysine. Enzyme N6-(dihydrolipoyl)lysine + NAD+ <=> Enzyme N6-(lipoyl)lysine + NADH + H+ (R07618, EC 1.8.1.4). Catalysed by dihydrolipoyl dehydrogenase: lpd (NSPWAT_0727), lpdA (NSPWAT_1372).
- Acetyl-CoA <=> Acetoacetyl-CoA. 2 Acetyl-CoA <=> CoA + Acetoacetyl-CoA (R00238, EC 2.3.1.9). Catalysed by acetyl-CoA C-acetyltransferase: atoB (NSPWAT_2282), NSPWAT_2472, phaA (NSPWAT_2474).
- Acetoacetate => Acetoacetyl-CoA. ATP + Acetoacetate + CoA <=> AMP + Diphosphate + Acetoacetyl-CoA (R01357, EC 6.2.1.16). Catalysed by acetoacetyl-CoA synthetase: acsA (NSPWAT_2281).
- L-Valine <=> 3-Methyl-2-oxobutanoic acid. L-Valine + 2-Oxoglutarate <=> 3-Methyl-2-oxobutanoic acid + L-Glutamate (R01214, EC 2.6.1.42). Catalysed by branched-chain amino acid aminotransferase: ilvE, NSPWAT_1466.
- L-Isoleucine <=> (S)-3-Methyl-2-oxopentanoic acid. L-Isoleucine + 2-Oxoglutarate <=> (S)-3-Methyl-2-oxopentanoic acid + L-Glutamate (R02199, EC 2.6.1.42). Catalysed by branched-chain amino acid aminotransferase: ilvE, NSPWAT_1466.

Name of this pathway: Valine, leucine and isoleucine degradation - Nitrospina watsonii
KEGG pathway nwt00280
Class: Metabolism > Amino acid metabolism
